Organism: Pontibacter mucosus. Proteins placed by automatic annotation (unreviewed entries).

Sub-pathway: S-adenosylmethioninamine from S-adenosyl-L-methionine
Step 1 of 1: adenosylmethionine decarboxylase (EC 4.1.1.50). Genes: speH (C8N40_10378, A0A2T5YL12)
  S-adenosyl-L-methionine + H(+) = S-adenosyl 3-(methylsulfanyl)propylamine + CO2 [RHEA:15981]

Pathway: S-adenosylmethioninamine biosynthesis (amine and polyamine biosynthesis) in Pontibacter mucosus.
